One subsystem of EMBL GEMs Tsukamurella pulmonis DSM 44142, a genome-scale metabolic model of Tsukamurella pulmonis DSM 44142: 5 reactions and 2 genes.
The model file names no subsystems; reactions are grouped by the subsystem or pathway that their identifiers have in BiGG, VMH, KEGG or MetaCyc, so a group may be only a fragment of its pathway.

reaction | equation | compartment | EC | gene rule | PMID
4 hydroxyphenylacetate 3 monooxygenase nadh | H+ + NADH + O2 + 4-Hydroxyphenylacetate → H2O + NAD+ + 3-4-Dihydroxyphenylacetate | cytosol | 1.14.14.9 | WP_068531355.1 | -
3 4 dihydroxyphenylacetate 2 3 dioxygenase | O2 + 3-4-Dihydroxyphenylacetate → H+ + 2-Hydroxy-5-carboxymethylmuconate-Semialdehyde | cytosol | 1.13.11.15 | - | -
4 carboxy 2 hydroxymuconate 6 semialdehyde dehydrogenase | H2O + NAD+ + 2-Hydroxy-5-carboxymethylmuconate-Semialdehyde → 2 H+ + NADH + 5-Carboxymethyl-2-hydroxymuconate | cytosol | 1.2.1.60 | - | -
5 carboxymethyl 2 hydroxymuconate delta isomerase | 5-Carboxymethyl-2-hydroxymuconate → 5-Carboxy-2-oxohept-3-enedioate | cytosol | 5.3.3.10 | - | -
5 carboxy 2 oxohept 3 enedioate decarboxylation | H+ + 5-Carboxy-2-oxohept-3-enedioate → CO2 + 2-Hydroxyhepta-2-4-dienedioate | cytosol | - | WP_068527897.1 | -

Subsystem: 4 hydroxyphenylacetate catabolism